acyl carrier protein metabolism

Organism: Shewanella oneidensis MR-1
Source: SONE211586Cyc 22.5 (computationally predicted pathway/genome database)

Reactions in order:
1. a soluble [acyl-carrier protein] + H2O => 4'-phosphopantetheine + a soluble apo-[acyl-carrier protein] + H+ (EC 3.1.4.14; 3.1.4.14-RXN)
   enzyme: acyl carrier protein phosphodiesterase AcpH-like protein, encoded by SO_3116
   follows step 2
2. a soluble apo-[acyl-carrier protein] + coenzyme A => adenosine 3',5'-bisphosphate + a soluble [acyl-carrier protein] + H+ (EC 2.7.8.7; HOLO-ACP-SYNTH-RXN)
   enzyme: 4'-phosphopantetheinyl transferase PfaE, encoded by pfaE (SO_1604); located in cytosol
   enzyme: holo-(acyl-carrier protein) synthase AcpS, encoded by acpS (SO_1352); located in cytosol

Genes (3): SO_3116, pfaE, acpS

Identifier: PWY-6012
Synonyms: [acp] metabolism; ACP metabolism
Pathway class: Cofactor, Carrier, and Vitamin Biosynthesis; Metabolite Interconversion
Evidence: computational
